A KEGG organism pathway
Organism: Selenomonas ruminantium subsp. lactilytica (Prokaryotes > Bacteria > other Bacillota > Selenomonas)
Projected from a reference pathway through KEGG orthologs, so not all of it need apply to this organism.

Reaction sequence 1
1. D-Galactose <=> alpha-D-Galactose (R10619, EC 5.1.3.3). Catalysed by aldose 1-epimerase: SELR_01480.
2. alpha-D-Galactose => alpha-D-Galactose 1-phosphate. ATP + alpha-D-Galactose <=> ADP + alpha-D-Galactose 1-phosphate (R01092, EC 2.7.1.6). Catalysed by galactokinase: galK (SELR_22760).
3. alpha-D-Galactose 1-phosphate + UDP-glucose <=> UDP-alpha-D-galactose + D-Glucose 1-phosphate. UDP-glucose + alpha-D-Galactose 1-phosphate <=> D-Glucose 1-phosphate + UDP-alpha-D-galactose (R00955, EC 2.7.7.12). Catalysed by UDPglucose--hexose-1-phosphate uridylyltransferase: galT (SELR_22740).
4. UDP-alpha-D-galactose <=> UDP-glucose. UDP-glucose <=> UDP-alpha-D-galactose (R00291, EC 5.1.3.2). Catalysed by UDP-glucose 4-epimerase: galE (SELR_05960), galE (SELR_26770), galE (SELR_22750).

Further reactions
- UDP-alpha-D-galactose <=> UDP-alpha-D-galactofuranose (R00505, EC 5.4.99.9). Catalysed by UDP-galactopyranose mutase: glf (SELR_18380), SELR_23340.
- D-Tagatose 6-phosphate <=> D-Tagatose 1,6-bisphosphate. D-Tagatose 6-phosphate + ATP <=> D-Tagatose 1,6-bisphosphate + ADP (R03236, EC 2.7.1.11, 2.7.1.144). Catalysed by 6-phosphofructokinase 1: pfkA (SELR_28140), pfkA (SELR_25610); tagatose 6-phosphate kinase: lacC (SELR_04280); ATP-dependent phosphofructokinase / diphosphate-dependent phosphofructokinase: SELR_06670.
- D-Tagatose 1,6-bisphosphate <=> Glycerone phosphate + D-Glyceraldehyde 3-phosphate (R01069, EC 4.1.2.40). Catalysed by tagatose 1,6-diphosphate aldolase GatY/KbaY: gatY (SELR_04270).
- D-Tagatose 6-phosphate <=> D-Tagatose 1,6-bisphosphate. CTP + D-Tagatose 6-phosphate <=> CDP + D-Tagatose 1,6-bisphosphate (R03237, EC 2.7.1.11). Catalysed by 6-phosphofructokinase 1: pfkA.
- D-Tagatose 6-phosphate <=> D-Tagatose 1,6-bisphosphate. UTP + D-Tagatose 6-phosphate <=> UDP + D-Tagatose 1,6-bisphosphate (R03238, EC 2.7.1.11). Catalysed by 6-phosphofructokinase 1: pfkA.
- D-Tagatose 6-phosphate <=> D-Tagatose 1,6-bisphosphate. ITP + D-Tagatose 6-phosphate <=> IDP + D-Tagatose 1,6-bisphosphate (R03239, EC 2.7.1.11). Catalysed by 6-phosphofructokinase 1: pfkA.
- Lactose => alpha-D-Glucose + D-Galactose. Lactose + H2O <=> alpha-D-Glucose + D-Galactose (R01678, EC 3.2.1.23). Catalysed by beta-galactosidase: lacZ (SELR_24330).
- alpha-D-Glucose <=> alpha-D-Glucose 6-phosphate. ATP + alpha-D-Glucose <=> ADP + alpha-D-Glucose 6-phosphate (R01786, EC 2.7.1.1). Catalysed by hexokinase: SELR_15840.
- Lactose => Lactose 6'-phosphate. Protein N(pi)-phospho-L-histidine + Lactose <=> Protein histidine + Lactose 6'-phosphate (R04393, EC 2.7.1.207). Catalysed by lactose PTS system EIIA component: lacF (SELR_04320); lactose PTS system EIICB component: lacE (SELR_04240).
- Lactose 6'-phosphate => D-Galactose 6-phosphate. Lactose 6'-phosphate + H2O <=> beta-D-Glucose + D-Galactose 6-phosphate (R03256, EC 3.2.1.85). Catalysed by 6-phospho-beta-galactosidase: lacG (SELR_04330).
- D-Galactose 6-phosphate <=> D-Tagatose 6-phosphate (R03240, EC 5.3.1.26). Catalysed by galactose-6-phosphate isomerase: lacA (SELR_04300), lacB (SELR_04310).
- Galactan => D-Galactose. Galactan + H2O <=> D-Galactose + Galactan (R01105, EC 3.2.1.23). Catalysed by beta-galactosidase: lacZ.
- alpha-D-Galactosyl-(1->3)-1D-myo-inositol <=> D-Galactose + myo-Inositol. alpha-D-Galactosyl-(1->3)-1D-myo-inositol + H2O <=> myo-Inositol + D-Galactose (R01194, EC 3.2.1.22). Catalysed by alpha-galactosidase: aga (SELR_24320).
- Raffinose => Sucrose. Raffinose + H2O <=> D-Galactose + Sucrose (R01103, EC 3.2.1.22). Catalysed by alpha-galactosidase: aga.
- Sucrose => D-Glucose + D-Fructose. Sucrose + H2O <=> D-Fructose + D-Glucose (R00801, EC 3.2.1.20, 3.2.1.26). Catalysed by alpha-glucosidase: SELR_27190; beta-fructofuranosidase: SELR_00140, SELR_pSRC101700, SELR_pSRC101820, SELR_pSRC101850.
- Raffinose => Melibiose. Raffinose + H2O <=> Melibiose + D-Fructose (R02410, EC 3.2.1.26). Catalysed by beta-fructofuranosidase: SELR_00140, SELR_pSRC101700, SELR_pSRC101820, SELR_pSRC101850.
- Melibiose => D-Galactose + D-Glucose. Melibiose + H2O <=> D-Galactose + D-Glucose (R01101, EC 3.2.1.22). Catalysed by alpha-galactosidase: aga.
- Stachyose => D-Galactose + Raffinose. Stachyose + H2O <=> Raffinose + D-Galactose (R03634, EC 3.2.1.22). Catalysed by alpha-galactosidase: aga.
- Stachyose => D-Gal alpha 1->6D-Gal alpha 1->6D-Glucose. Stachyose + H2O <=> D-Gal alpha 1->6D-Gal alpha 1->6D-Glucose + D-Fructose (R03635, EC 3.2.1.26). Catalysed by beta-fructofuranosidase: SELR_00140, SELR_pSRC101700, SELR_pSRC101820, SELR_pSRC101850.
- D-Gal alpha 1->6D-Gal alpha 1->6D-Glucose => Melibiose + D-Galactose. D-Gal alpha 1->6D-Gal alpha 1->6D-Glucose + H2O <=> D-Galactose + Melibiose (R05549, EC 3.2.1.22). Catalysed by alpha-galactosidase: aga.
- D-Glucose 1-phosphate <=> UDP-glucose. UTP + D-Glucose 1-phosphate <=> Diphosphate + UDP-glucose (R00289, EC 2.7.7.9). Catalysed by UTP--glucose-1-phosphate uridylyltransferase: gtaB (SELR_10300).
- D-Glucose 1-phosphate <=> alpha-D-Glucose 6-phosphate (R00959, EC 5.4.2.2). Catalysed by phosphoglucomutase: SELR_25710.
- 3-beta-D-Galactosyl-sn-glycerol <=> Glycerol + D-Galactose. 3-beta-D-Galactosyl-sn-glycerol + H2O <=> D-Galactose + Glycerol (R01104, EC 3.2.1.22). Catalysed by alpha-galactosidase: aga.
- Epimelibiose <=> D-Mannose + D-Galactose. Epimelibiose + H2O <=> D-Mannose + D-Galactose (R01329, EC 3.2.1.22). Catalysed by alpha-galactosidase: aga.
- Melibiitol <=> D-Sorbitol + D-Galactose. Melibiitol + H2O <=> D-Sorbitol + D-Galactose (R02926, EC 3.2.1.22). Catalysed by alpha-galactosidase: aga.

Name of this pathway: Galactose metabolism - Selenomonas ruminantium subsp. lactilytica
KEGG pathway sri00052
Class: Metabolism > Carbohydrate metabolism

Modules complete in this genome
- Galactose degradation, Leloir pathway, galactose => alpha-D-glucose-1P (M00632)
- UDP-Gal biosynthesis, Gal => UDP-Gal (M00554)
- UDP-Galf biosynthesis, UDP-Glc => UDP-Galf (M01004)
